A KEGG organism pathway
Organism: Methylomusa anaerophila (Prokaryotes > Bacteria > other Bacillota > Methylomusa)
Derived from the reference map by orthology, which does not show that the pathway is active here.

## Reactions
* beta-Alanine <=> 3-Oxopropanoate. beta-Alanine + 2-Oxoglutarate <=> 3-Oxopropanoate + L-Glutamate (R00908, EC 2.6.1.19). Catalysed by 4-aminobutyrate aminotransferase: argD_3 (MAMMFC1_03391); 4-aminobutyrate aminotransferase / (S)-3-amino-2-methylpropionate transaminase / 5-aminovalerate transaminase: davT (MAMMFC1_01936).
* beta-Alanine => Pantothenate. ATP + (R)-Pantoate + beta-Alanine <=> AMP + Diphosphate + Pantothenate (R02473, EC 6.3.2.1). Catalysed by pantoate--beta-alanine ligase: panC (MAMMFC1_02638).
* L-Aspartate => beta-Alanine. L-Aspartate <=> beta-Alanine + CO2 (R00489, EC 4.1.1.11). Catalysed by aspartate 1-decarboxylase: panD (MAMMFC1_02639).
* 3-Aminopropanal => beta-Alanine. 3-Aminopropanal + NAD+ + H2O <=> beta-Alanine + NADH + H+ (R00904, EC 1.2.1.3). Catalysed by aldehyde dehydrogenase (NAD+): aldA (MAMMFC1_02783).
* 4-Aminobutyraldehyde => 4-Aminobutanoate. 4-Aminobutyraldehyde + NAD+ + H2O <=> 4-Aminobutanoate + NADH + H+ (R02549, EC 1.2.1.3). Catalysed by aldehyde dehydrogenase (NAD+): aldA.

The pathway described above: beta-Alanine metabolism - Methylomusa anaerophila
KEGG pathway mana00410
Class: Metabolism > Metabolism of other amino acids
